Clusters of the STRING functional association network
Organism: Klebsiella aerogenes
Each line gives the genes, then the name.

AML36240.1, amiD_1, AML36243.1, AML36244.1, ybjP, nupG -> Mixed, incl. Ami_2, and Long-chain fatty acid transporter activity
sdiA, AML34899.1, AML34950.1, feaR, AML35128.1, rob_2, nodD2_1, marA_2, AML35457.1, rhaS_3, AML35459.1, AML35601.1, AML35676.1, AML35677.1, lrpC, AML35809.1, rob_1, AML36034.1, AML36035.1, pcpR, AML36046.1, AML36047.1, AML36472.1, AML36487.1, ramA_2, acrR, araC_2, AML37093.1, rob_4, adaA_2, AML37447.1, melR, soxR, soxS_4, ypdC_2, rhaR_2, rhaS_5, nodD2_3, azr_2, AML37831.1, yidZ, mdtL, tetD_1, AML37913.1, AML37912.1, marA_1, rhaS_1, AML38553.1, marR_1, AML38763.1, mexR, AML38991.1, AML38992.1, AML38993.1, AML38994.1 -> Mixed, incl. Helix_turn_helix, arabinose operon control protein, and protein-DNA complex
sdiA, AML34899.1, AML34950.1, feaR, AML35128.1, rob_2, marA_2, AML35457.1, rhaS_3, AML35459.1, AML35601.1, lrpC, AML35809.1, rob_1, AML36046.1, AML36047.1, ramA_2, acrR, araC_2, rob_4, adaA_2, AML37447.1, melR, soxR, soxS_4, ypdC_2, rhaR_2, rhaS_5, tetD_1, AML37913.1, AML37912.1, marA_1, rhaS_1, AML38553.1, marR_1, AML38763.1, mexR, AML38991.1, AML38992.1, AML38993.1, AML38994.1 -> Mixed, incl. Helix_turn_helix, arabinose operon control protein, and EamA domain
AML34899.1, AML34950.1, feaR, AML35128.1, rob_2, marA_2, AML35457.1, rhaS_3, AML35459.1, AML35601.1, lrpC, AML35809.1, rob_1, ramA_2, araC_2, rob_4, adaA_2, melR, soxS_4, ypdC_2, rhaR_2, rhaS_5, tetD_1, AML37913.1, AML37912.1, marA_1, rhaS_1, AML38553.1, AML38991.1, AML38992.1, AML38993.1, AML38994.1 -> Helix_turn_helix, arabinose operon control protein, and RibD C-terminal domain
AML34899.1, AML34950.1, feaR, AML35128.1, rob_2, marA_2, AML35601.1, rob_1, ramA_2, araC_2, rob_4, adaA_2, melR, soxS_4, ypdC_2, rhaR_2, rhaS_5, tetD_1, AML37913.1, AML37912.1, marA_1, rhaS_1, AML38553.1 -> Helix_turn_helix, arabinose operon control protein
AML34899.1, AML34950.1, marA_2, AML35601.1, rob_1, ramA_2, araC_2, rob_4, adaA_2, melR, soxS_4, ypdC_2, rhaR_2, rhaS_5, tetD_1, rhaS_1, AML38553.1 -> Helix_turn_helix, arabinose operon control protein
AML34899.1, marA_2, AML35601.1, rob_1, ramA_2, araC_2, melR, ypdC_2, rhaR_2, rhaS_5, rhaS_1 -> Helix_turn_helix, arabinose operon control protein
AML34899.1, marA_2, AML35601.1, rob_1, ypdC_2, rhaR_2 -> HTH domain AraC-type, conserved site, and Cupin domain
AML34950.1, adaA_2, soxS_4, tetD_1, AML38553.1 -> AraC-like ligand binding domain, and Cupin domain
sbcB, rdgC_2, isiB, xerD, dsbC, recJ_2 -> Mixed, incl. DHHA1 domain, and DNA integration
AML35457.1, rhaS_3, AML35459.1, lrpC, AML35809.1 -> Mixed, incl. Transcription regulator AsnC-like, and Thiosulfate sulfurtransferase activity
AML36046.1, AML36047.1, acrR, soxR, marR_1, AML38763.1, mexR -> Mixed, incl. Helix_turn_helix, mercury resistance, and MAATS-type transcriptional repressor, C-terminal region
nodD2_1, AML35676.1, AML35677.1, AML36034.1, AML36035.1, pcpR, AML36472.1, AML36487.1, AML37093.1, nodD2_3 -> MAPEG family, and protein-DNA complex
nodD2_1, pcpR, AML36487.1, AML37093.1, nodD2_3 -> protein-DNA complex
AML34004.1, yeaN_2, ripA_4, AML36801.1, AML36802.1, spr_3, yaaA_1 -> Mixed, incl. Sulfite exporter TauE/SafE, and NlpC/P60 family
ydcR_1, pdxK, AML34504.1, AML34505.1, AML34507.1, AML34508.1, ydcR_2, AML35414.1, AML35415.1, AML35416.1, AML35446.1, pdxY, pdxH, mliC, anmK, AML35691.1, AML35692.1, AML35693.1, AML36658.1, AML36659.1, lysN_3, rhtB_2, rhtC_3, AML37738.1, rarD, AML38060.1, argO, AML38634.1, iciA, AML38744.1, AML38745.1, ydbC -> Mixed, incl. LysE type translocator, and Pyridoxal phosphate biosynthetic process
ydcR_2, AML35691.1, AML35692.1, AML35693.1, rhtB_2, rhtC_3, AML37738.1, rarD, argO, AML38634.1, iciA, AML38744.1, AML38745.1 -> Mixed, incl. LysE type translocator, and Cell surface
AML35693.1, rhtB_2, rhtC_3, AML38744.1, AML38745.1 -> Homoserine/Threonine efflux protein, and LysE type translocator
AML37738.1, rarD, argO, AML38634.1, iciA -> Mixed, incl. Cell surface, and Basic amino acid transport
cmoB, cmoA, yecN, yecE, yecD, aspS, nudB, yebC, ruvC, ruvA, ruvB -> Mixed, incl. Holliday junction resolvase complex, and tRNA wobble uridine modification
ydcR_1, pdxK, AML35414.1, AML35415.1, AML35416.1, AML35446.1, pdxY, pdxH, mliC, anmK, ydbC -> Mixed, incl. Pyridoxal 5-phosphate salvage, and Lysozyme inhibitor activity
ydcR_1, pdxK, pdxY, pdxH, ydbC -> Pyridoxal 5-phosphate salvage, and Pyridoxamine 5-phosphate oxidase
aspS, nudB, yebC, ruvC, ruvA, ruvB -> Mixed, incl. Holliday junction resolvase complex, and Four-way junction helicase activity
AML33921.1, ydcZ, yncA, sinR_2, curA_1, yiiS, AML35252.1, AML35253.1, AML35254.1, ivy_2, mscM_1, AML35305.1, AML35306.1, AML35307.1, AML35428.1, AML35429.1, AML35431.1, rutR_1, AML36654.1, eamB, yicG, yicC, AML38764.1, AML38765.1, AML38766.1, AML39119.1, tadA -> Mixed, incl. Putative inner membrane exporter, YdcZ , and N-acetyltransferase activity
AML33921.1, ydcZ, yncA, sinR_2, curA_1, yiiS, AML35252.1, AML35253.1, AML35254.1, AML35428.1, AML35429.1, AML35431.1, rutR_1, AML36654.1, eamB, yicG, yicC, AML38764.1, AML38765.1, AML38766.1, AML39119.1, tadA -> Mixed, incl. Putative inner membrane exporter, YdcZ , and LysE type translocator
ydcZ, yncA, sinR_2, curA_1, yiiS, AML35252.1, AML35253.1, AML35254.1, AML35428.1, AML35429.1, AML35431.1, AML36654.1, AML39119.1, tadA -> Mixed, incl. Putative inner membrane exporter, YdcZ , and Adenosine to inosine editing
ydcZ, yncA, sinR_2, curA_1, yiiS, AML35252.1, AML35253.1, AML35254.1 -> Mixed, incl. Putative inner membrane exporter, YdcZ , and Protein of unknown function (DUF406)
AML35428.1, AML35429.1, AML35431.1, AML36654.1, AML39119.1, tadA -> Mixed, incl. Adenosine to inosine editing, and Peptidyl-serine acetylation
AML33921.1, rutR_1, AML38764.1, AML38765.1, AML38766.1 -> Mixed, incl. Heme catabolic process, and Response to cadmium ion
ivy_2, mscM_1, AML35305.1, AML35306.1, AML35307.1 -> Mixed, incl. Lysozyme inhibitor activity, and Acetyltransferase (GNAT) domain
mrkE, ypdA_2, AML34246.1, yehU, yehT, yehS, AML34332.1, AML34537.1, sinR_1, yhbU_5, tqsA, AML35502.1, AML35503.1, mdcC, accD_2, AML35506.1, AML35507.1, mdcG, fabD_1, gltC_4, dcuS, dcuR, AML35613.1, AML35614.1, AML35615.1, AML35616.1, AML35617.1, AML35679.1, AML36545.1, bm3R1, yjbR_1, AML36663.1, ybaZ, AML37006.1, ydiM, AML37025.1, cimH, citA_1, citB_1, AML37047.1, citF_2, citE, citD, citC_2, citS, citA_2, citB_2, AML37261.1, yjbR_2, AML37538.1, yhjX, AML38319.1, AML38320.1, AML38879.1 -> Mixed, incl. Phosphorelay signal transduction system, and triphosphoribosyl-dephospho-CoA synthase activity
mrkE, ypdA_2, AML34246.1, yehU, yehT, yehS, AML34332.1, AML34537.1, AML35502.1, AML35503.1, mdcC, accD_2, AML35506.1, AML35507.1, mdcG, fabD_1, gltC_4, dcuS, dcuR, AML37006.1, ydiM, AML37025.1, cimH, citA_1, citB_1, AML37047.1, citF_2, citE, citD, citC_2, citS, citA_2, citB_2, yhjX, AML38319.1, AML38320.1, AML38879.1 -> Mixed, incl. triphosphoribosyl-dephospho-CoA synthase activity, and Phosphorelay signal transduction system
AML34332.1, AML34537.1, AML35502.1, AML35503.1, mdcC, accD_2, AML35506.1, AML35507.1, mdcG, fabD_1, gltC_4, AML37006.1, ydiM, AML37025.1, AML37047.1, citF_2, citE, citD, citC_2, citS, AML38319.1, AML38320.1, AML38879.1 -> Mixed, incl. triphosphoribosyl-dephospho-CoA synthase activity, and acyl-CoA metabolic process
AML35502.1, AML35503.1, mdcC, accD_2, AML35506.1, AML35507.1, mdcG, fabD_1, gltC_4, AML37025.1, AML37047.1, citF_2, citE, citD, citC_2, citS, AML38319.1, AML38320.1 -> Mixed, incl. triphosphoribosyl-dephospho-CoA synthase activity, and acetyl-CoA metabolic process
AML35502.1, AML35503.1, mdcC, accD_2, AML35506.1 -> Mixed, incl. Acetyl-CoA carboxylase, and Triphosphoribosyl-dephospho-CoA protein
AML37025.1, AML37047.1, citF_2, citE, citD, citC_2 -> acetyl-CoA metabolic process, and Prosthetic group biosynthetic process
cmoB, cmoA, yecN, yecE, yecD -> tRNA wobble uridine modification, and MAPEG family
AML34332.1, AML34537.1, AML37006.1, ydiM, AML38879.1 -> Mixed, incl. Membrane transport protein, and Fatty acid beta-oxidation, unsaturated, even number
mrkE, ypdA_2, AML34246.1, yehU, yehT, yehS, dcuS, dcuR, cimH, citA_1, citB_1, citA_2, citB_2, yhjX -> Mixed, incl. Signal transduction response regulator, citrate/malate metabolism, and Signal transduction histidine kinase, sporulation regulator SpoOB
mrkE, ypdA_2, AML34246.1, yehU, yehT, yehS, yhjX -> Mixed, incl. Histidine kinase, and LytTr DNA-binding domain
